Organism: Drosophila mauritiana. Proteins placed by automatic annotation (unreviewed entries).

Member: tRNA carboxymethyluridine synthase (EC 2.3.1.311). Genes: LOC117142702 (A0A6P8K256)
  uridine(34) in tRNA + acetyl-CoA + S-adenosyl-L-methionine + H2O = 5-(carboxymethyl)uridine(34) in tRNA + 5'-deoxyadenosine + L-methionine + CoA + 2 H(+) [RHEA:61020]
Other members. Genes: LOC117135111 (A0A6P8J6W5), LOC117138153 (A0A6P8JI14), LOC117135609 (A0A6P8JKI1), LOC117139308 (A0A6P8JNF9), LOC117136530 (A0A6P8JRF2), LOC117143008 (A0A6P8K3B0), LOC117141764 (A0A6P8KAN8), LOC117143847 (A0A6P8KMD0), LOC117150965 (A0A6P8LJ78)

Pathway: 5-methoxycarbonylmethyl-2-thiouridine-tRNA biosynthesis (trna modification) in Drosophila mauritiana.
